A KEGG organism pathway
Organism: Methanococcus maripaludis OS7 (Prokaryotes > Archaea > Methanobacteriota > Methanococcus)
Projected from a reference pathway through KEGG orthologs, so not all of it need apply to this organism.

Genes:
  tuf (MMOS7_14750): translation elongation factor aEF-1 subunit alpha [K03231]
  MMOS7_03300: hypothetical protein [K07562]

The pathway described above: Nucleocytoplasmic transport - Methanococcus maripaludis OS7
KEGG pathway mmao03013
Class: Genetic Information Processing > Translation
